EMBL GEMs Clostridium chromiireducens DSM 23318: Pyruvate metabolism
Organism: Clostridium chromiireducens DSM 23318
10 reactions and 17 genes.
The model file names no subsystems; reactions are grouped by the subsystem or pathway that their identifiers have in BiGG, VMH, KEGG or MetaCyc, so a group may be only a fragment of its pathway.

reaction | equation | compartment | EC | gene rule | PMID
ACKr: Acetate kinase | Acetate + ATP ⇌ Acetyl phosphate + ADP | cytosol | 2.7.2.15 | WP_079438319.1 | -
PTAr: Phosphotransacetylase | Acetyl-CoA + Phosphate ⇌ Acetyl phosphate + CoA | cytosol | 2.3.1.8 | WP_079437677.1 or WP_079438320.1 | -
ACS: Acetyl-CoA synthetase | Acetate + ATP + CoA → Acetyl-CoA + AMP + Diphosphate | cytosol | 6.2.1.1 | WP_079441133.1 | -
ACALD: Acetaldehyde dehydrogenase (acetylating) | Acetaldehyde + CoA + NAD+ ⇌ Acetyl-CoA + H+ + NADH | cytosol | 1.2.1.10 | WP_079437711.1 or WP_079438064.1 or (WP_079440326.1 and WP_079440498.1) | -
SUCOAACTr: Succinyl-CoA:acetate CoA transferase | Acetate + Succinyl-CoA ⇌ Acetyl-CoA + Succinate | cytosol | 2.8.3.18 | - | -
ALCD2x: Alcohol dehydrogenase (ethanol) | Ethanol + NAD+ ⇌ Acetaldehyde + H+ + NADH | cytosol | 1.1.1.71 | WP_079437711.1 or WP_079440942.1 | -
ALR3: Aldose reductase (acetol) | Acetol + H+ + NADPH → (S)-Propane-1,2-diol + NADP+ | cytosol | - | - | -
LacR: Lactate racemase | L-Lactate ⇌ D-Lactate | cytosol | 5.1.2.1 | WP_079440218.1 | -
LDH_D: D-lactate dehydrogenase | D-Lactate + NAD+ ⇌ H+ + NADH + Pyruvate | cytosol | 1.1.1.28 | WP_079441226.1 | -
PFL: Pyruvate formate lyase | CoA + Pyruvate → Acetyl-CoA + Formate | cytosol | 2.3.1.54 | WP_079438445.1 or (WP_079438445.1 and WP_079438446.1) or (WP_079439178.1 and WP_079439179.1) or (WP_079440947.1 and WP_079440948.1) | -